Lipoate biosynthesis in Profundibacter amoris BAR1

Genome GCF_003544895.1 (Alphaproteobacteria); 2 of 3 orthologous groups present.

- LipA, Lipoate synthase (COG0320; EC 2.8.1.8): BAR1_RS08250 (WP_118942580.1, 316 aa)
- LipB, Lipoate-protein ligase B (COG0321; EC 2.3.1.181): BAR1_RS13970 (WP_118943589.1, 221 aa)
Not found in this genome: LplA (COG0095)
